Protein modification > lipidation > N-terminal myristoylation > N-myristoyltransferase
Dioscorea dumetorum, MapMan bin assignment (PLAZA 5.0)

Identifier: 18.3.1.1
Parent bin: Protein modification > lipidation > N-terminal myristoylation

Genes assigned to this bin (1):
- DDU314G0171
